Pathway: Galactose metabolism - Citrobacter arsenatis
KEGG pathway cars00052
Organism: Citrobacter arsenatis (Prokaryotes > Bacteria > Enterobacteria > Citrobacter)
Derived from the reference map by orthology, which does not show that the pathway is active here.
Class: Metabolism > Carbohydrate metabolism

Galactose degradation, Leloir pathway, galactose => alpha-D-glucose-1P (module M00632, complete in this genome):
1. D-Galactose <=> alpha-D-Galactose (R10619, EC 5.1.3.3). Catalysed by aldose 1-epimerase: E1B03_01765, galM (E1B03_08945), E1B03_19685.
2. alpha-D-Galactose => alpha-D-Galactose 1-phosphate. ATP + alpha-D-Galactose <=> ADP + alpha-D-Galactose 1-phosphate (R01092, EC 2.7.1.6). Catalysed by galactokinase: galK (E1B03_08950).
3. alpha-D-Galactose 1-phosphate + UDP-glucose <=> UDP-alpha-D-galactose + D-Glucose 1-phosphate. UDP-glucose + alpha-D-Galactose 1-phosphate <=> D-Glucose 1-phosphate + UDP-alpha-D-galactose (R00955, EC 2.7.7.12). Catalysed by UDPglucose--hexose-1-phosphate uridylyltransferase: galT (E1B03_08955).
4. UDP-alpha-D-galactose <=> UDP-glucose. UDP-glucose <=> UDP-alpha-D-galactose (R00291, EC 5.1.3.2). Catalysed by UDP-glucose 4-epimerase: galE (E1B03_08960), galE (E1B03_20300).

Galactonate degradation, De Ley-Doudoroff pathway, galactonate => glycerate-3P (module M00552, complete in this genome):
1. D-Galactonate => 2-Dehydro-3-deoxy-D-galactonate. D-Galactonate <=> 2-Dehydro-3-deoxy-D-galactonate + H2O (R03033, EC 4.2.1.6). Catalysed by galactonate dehydratase: dgoD (E1B03_26105).
2. 2-Dehydro-3-deoxy-D-galactonate => 2-Dehydro-3-deoxy-6-phospho-D-galactonate. ATP + 2-Dehydro-3-deoxy-D-galactonate <=> ADP + 2-Dehydro-3-deoxy-6-phospho-D-galactonate (R03387, EC 2.7.1.58). Catalysed by 2-dehydro-3-deoxygalactonokinase: E1B03_12300, E1B03_26115.
3. 2-Dehydro-3-deoxy-6-phospho-D-galactonate => D-Glyceraldehyde 3-phosphate. 2-Dehydro-3-deoxy-6-phospho-D-galactonate <=> Pyruvate + D-Glyceraldehyde 3-phosphate (R01064, EC 4.1.2.21). Catalysed by 2-dehydro-3-deoxyphosphogalactonate aldolase: E1B03_12305, E1B03_26110.
4. D-Glyceraldehyde 3-phosphate => 3-Phospho-D-glyceroyl phosphate. D-Glyceraldehyde 3-phosphate + Orthophosphate + NAD+ <=> 3-Phospho-D-glyceroyl phosphate + NADH + H+ (R01061, EC 1.2.1.12). Catalysed by glyceraldehyde 3-phosphate dehydrogenase (phosphorylating): gapA (E1B03_11595), gap (E1B03_12405).
5. 3-Phospho-D-glyceroyl phosphate => 3-Phospho-D-glycerate. ATP + 3-Phospho-D-glycerate <=> ADP + 3-Phospho-D-glyceroyl phosphate (R01512, EC 2.7.2.3). Catalysed by phosphoglycerate kinase: E1B03_21895.

Further reactions:
* D-Tagatose 6-phosphate <=> D-Tagatose 1,6-bisphosphate. D-Tagatose 6-phosphate + ATP <=> D-Tagatose 1,6-bisphosphate + ADP (R03236, EC 2.7.1.11). Catalysed by 6-phosphofructokinase 1: pfkA (E1B03_01970); 6-phosphofructokinase 2: pfkB (E1B03_11890).
* D-Tagatose 1,6-bisphosphate <=> Glycerone phosphate + D-Glyceraldehyde 3-phosphate (R01069, EC 4.1.2.40). Catalysed by tagatose 1,6-diphosphate aldolase GatY/KbaY: kbaY (E1B03_23210); D-tagatose-1,6-bisphosphate aldolase subunit GatZ/KbaZ: kbaZ (E1B03_23175).
* D-Tagatose 6-phosphate <=> D-Tagatose 1,6-bisphosphate. CTP + D-Tagatose 6-phosphate <=> CDP + D-Tagatose 1,6-bisphosphate (R03237, EC 2.7.1.11). Catalysed by 6-phosphofructokinase 1: pfkA; 6-phosphofructokinase 2: pfkB.
* D-Tagatose 6-phosphate <=> D-Tagatose 1,6-bisphosphate. UTP + D-Tagatose 6-phosphate <=> UDP + D-Tagatose 1,6-bisphosphate (R03238, EC 2.7.1.11). Catalysed by 6-phosphofructokinase 1: pfkA; 6-phosphofructokinase 2: pfkB.
* D-Tagatose 6-phosphate <=> D-Tagatose 1,6-bisphosphate. ITP + D-Tagatose 6-phosphate <=> IDP + D-Tagatose 1,6-bisphosphate (R03239, EC 2.7.1.11). Catalysed by 6-phosphofructokinase 1: pfkA; 6-phosphofructokinase 2: pfkB.
* Galactitol => Galactitol 1-phosphate. Galactitol + Protein N(pi)-phospho-L-histidine <=> Galactitol 1-phosphate + Protein histidine (R05570, EC 2.7.1.200). Catalysed by galactitol PTS system EIIC component: E1B03_06035.
* D-Galactose <=> D-Tagatose (R13545, EC 5.3.1.4). Catalysed by L-arabinose isomerase: E1B03_01910, araA (E1B03_04855).
* Lactose => alpha-D-Glucose + D-Galactose. Lactose + H2O <=> alpha-D-Glucose + D-Galactose (R01678, EC 3.2.1.23). Catalysed by beta-galactosidase: E1B03_06390; evolved beta-galactosidase subunit alpha: ebgA (E1B03_22905); evolved beta-galactosidase subunit beta: E1B03_22910.
* alpha-D-Glucose <=> alpha-D-Glucose 6-phosphate. ATP + alpha-D-Glucose <=> ADP + alpha-D-Glucose 6-phosphate (R01786, EC 2.7.1.2). Catalysed by glucokinase: E1B03_18920.
* Galactan => D-Galactose. Galactan + H2O <=> D-Galactose + Galactan (R01105, EC 3.2.1.23). Catalysed by beta-galactosidase: E1B03_06390.
* alpha-D-Galactosyl-(1->3)-1D-myo-inositol <=> D-Galactose + myo-Inositol. alpha-D-Galactosyl-(1->3)-1D-myo-inositol + H2O <=> myo-Inositol + D-Galactose (R01194, EC 3.2.1.22). Catalysed by alpha-galactosidase: melA (E1B03_03115).
* Raffinose => Sucrose. Raffinose + H2O <=> D-Galactose + Sucrose (R01103, EC 3.2.1.22). Catalysed by alpha-galactosidase: melA.
* Sucrose => D-Glucose + D-Fructose. Sucrose + H2O <=> D-Fructose + D-Glucose (R00801, EC 3.2.1.20, 3.2.1.26). Catalysed by alpha-glucosidase: malZ (E1B03_06685); beta-fructofuranosidase: E1B03_06100, E1B03_06110.
* Raffinose => Melibiose. Raffinose + H2O <=> Melibiose + D-Fructose (R02410, EC 3.2.1.26). Catalysed by beta-fructofuranosidase: E1B03_06100, E1B03_06110.
* Melibiose => D-Galactose + D-Glucose. Melibiose + H2O <=> D-Galactose + D-Glucose (R01101, EC 3.2.1.22). Catalysed by alpha-galactosidase: melA.
* Stachyose => D-Galactose + Raffinose. Stachyose + H2O <=> Raffinose + D-Galactose (R03634, EC 3.2.1.22). Catalysed by alpha-galactosidase: melA.
* Stachyose => D-Gal alpha 1->6D-Gal alpha 1->6D-Glucose. Stachyose + H2O <=> D-Gal alpha 1->6D-Gal alpha 1->6D-Glucose + D-Fructose (R03635, EC 3.2.1.26). Catalysed by beta-fructofuranosidase: E1B03_06100, E1B03_06110.
* D-Gal alpha 1->6D-Gal alpha 1->6D-Glucose => Melibiose + D-Galactose. D-Gal alpha 1->6D-Gal alpha 1->6D-Glucose + H2O <=> D-Galactose + Melibiose (R05549, EC 3.2.1.22). Catalysed by alpha-galactosidase: melA.
* D-Glucose 1-phosphate <=> UDP-glucose. UTP + D-Glucose 1-phosphate <=> Diphosphate + UDP-glucose (R00289, EC 2.7.7.9). Catalysed by UTP--glucose-1-phosphate uridylyltransferase: galU (E1B03_14805), galF (E1B03_17015).
* D-Glucose 1-phosphate <=> alpha-D-Glucose 6-phosphate (R00959, EC 5.4.2.2). Catalysed by phosphoglucomutase: E1B03_08580.
* 3-beta-D-Galactosyl-sn-glycerol <=> Glycerol + D-Galactose. 3-beta-D-Galactosyl-sn-glycerol + H2O <=> D-Galactose + Glycerol (R01104, EC 3.2.1.22). Catalysed by alpha-galactosidase: melA.
* Epimelibiose <=> D-Mannose + D-Galactose. Epimelibiose + H2O <=> D-Mannose + D-Galactose (R01329, EC 3.2.1.22). Catalysed by alpha-galactosidase: melA.
* Melibiitol <=> D-Sorbitol + D-Galactose. Melibiitol + H2O <=> D-Sorbitol + D-Galactose (R02926, EC 3.2.1.22). Catalysed by alpha-galactosidase: melA.
* N-Acetyl-D-galactosamine => N-Acetyl-D-galactosamine 6-phosphate. N-Acetyl-D-galactosamine + Protein N(pi)-phospho-L-histidine <=> N-Acetyl-D-galactosamine 6-phosphate + Protein histidine (R08366, EC 2.7.1.-). Catalysed by N-acetylgalactosamine PTS system EIIA component: E1B03_23195; N-acetylgalactosamine PTS system EIIB component: agaV (E1B03_23180); N-acetylgalactosamine PTS system EIIC component: E1B03_23185; N-acetylgalactosamine PTS system EIID component: E1B03_23190.
* N-Acetyl-D-galactosamine 6-phosphate => D-Galactosamine 6-phosphate. N-Acetyl-D-galactosamine 6-phosphate + H2O <=> D-Galactosamine 6-phosphate + Acetate (R05168, EC 3.5.1.-). Catalysed by N-acetylgalactosamine-6-phosphate deacetylase: nagA (E1B03_23200).
* D-Galactosamine => D-Galactosamine 6-phosphate. D-Galactosamine + Protein N(pi)-phospho-L-histidine <=> D-Galactosamine 6-phosphate + Protein histidine (R08367, EC 2.7.1.-). Catalysed by N-acetylgalactosamine PTS system EIIA component: E1B03_23195.

Modules complete in this genome:
* Galactonate degradation, De Ley-Doudoroff pathway, galactonate => glycerate-3P (M00552)
* Galactose degradation, Leloir pathway, galactose => alpha-D-glucose-1P (M00632)
* UDP-Gal biosynthesis, Gal => UDP-Gal (M00554)
